Lipoteichoic acid biosynthesis in Vagococcus martis

Class: Cell wall biogenesis. Proteins placed by automatic annotation (unreviewed entries).

Member: D-alanine--[D-alanyl-carrier protein] ligase (EC 6.2.1.54). Genes: dltA (BW731_03080, A0A1V4DFG4)
  holo-[D-alanyl-carrier protein] + D-alanine + ATP = D-alanyl-[D-alanyl-carrier protein] + AMP + diphosphate [RHEA:55132]
Other members. Genes: BW731_03065 (A0A1V4DFE7), dltC (BW731_03070, A0A1V4DFL8), BW731_03075 (A0A1V4DG15)
